A KEGG organism pathway
Organism: Methylocystis iwaonis (Prokaryotes > Bacteria > Alphaproteobacteria > Methylocystis)
Projected from a reference pathway through KEGG orthologs, so not all of it need apply to this organism.

## Reactions
Succinate semialdehyde => Succinate. Succinate semialdehyde + NAD+ + H2O <=> Succinate + NADH + H+ (R00713, EC 1.2.1.16). Catalysed by succinate-semialdehyde dehydrogenase / glutarate-semialdehyde dehydrogenase: gabD (SS37A_22290).
Succinate semialdehyde => Succinate. Succinate semialdehyde + NADP+ + H2O <=> Succinate + NADPH + H+ (R00714, EC 1.2.1.16, 1.2.1.79). Catalysed by succinate-semialdehyde dehydrogenase / glutarate-semialdehyde dehydrogenase: gabD.
L-Glutamate <=> Ammonia + 2-Oxoglutarate. L-Glutamate + NAD+ + H2O <=> 2-Oxoglutarate + Ammonia + NADH + H+ (R00243, EC 1.4.1.2, 1.4.1.3). Catalysed by glutamate dehydrogenase (NAD(P)+): SS37A_31300; glutamate dehydrogenase: SS37A_16000.
L-Glutamate <=> Ammonia + 2-Oxoglutarate. L-Glutamate + NADP+ + H2O <=> 2-Oxoglutarate + Ammonia + NADPH + H+ (R00248, EC 1.4.1.13, 1.4.1.3). Catalysed by glutamate dehydrogenase (NAD(P)+): SS37A_31300; glutamate synthase (NADPH) small chain: gltD (SS37A_18410).
L-Glutamine + 2-Oxoglutarate => L-Glutamate. 2 L-Glutamate + NADP+ <=> L-Glutamine + 2-Oxoglutarate + NADPH + H+ (R00114, EC 1.4.1.13). Catalysed by glutamate synthase (NADPH) small chain: gltD.
L-Glutamate => L-Glutamine. ATP + L-Glutamate + Ammonia <=> ADP + Orthophosphate + L-Glutamine (R00253, EC 6.3.1.2). Catalysed by glutamine synthetase: glnA (SS37A_29590).
L-Glutamine => Ammonia + L-Glutamate. L-Glutamine + H2O <=> L-Glutamate + Ammonia (R00256, EC 3.5.1.2, 6.3.5.5). Catalysed by carbamoyl-phosphate synthase large subunit: carB (SS37A_15110); carbamoyl-phosphate synthase small subunit: carA (SS37A_11430); phosphoribosylformylglycinamidine synthase subunit PurQ / glutaminase: purQ (SS37A_25200).
L-Glutamine => Carbamoyl phosphate. 2 ATP + L-Glutamine + HCO3- + H2O <=> 2 ADP + Orthophosphate + L-Glutamate + Carbamoyl phosphate (R00575, EC 6.3.5.5). Catalysed by carbamoyl-phosphate synthase large subunit: carB; carbamoyl-phosphate synthase small subunit: carA.
L-Glutamine => D-Glucosamine 6-phosphate. L-Glutamine + D-Fructose 6-phosphate <=> L-Glutamate + D-Glucosamine 6-phosphate (R00768, EC 2.6.1.16). Catalysed by glutamine---fructose-6-phosphate transaminase (isomerizing): glmS (SS37A_27960).
L-Glutamine => 5-Phosphoribosylamine. 5-Phosphoribosylamine + Diphosphate + L-Glutamate <=> L-Glutamine + 5-Phospho-alpha-D-ribose 1-diphosphate + H2O (R01072, EC 2.4.2.14). Catalysed by amidophosphoribosyltransferase: purF (SS37A_16970).
(S)-1-Pyrroline-5-carboxylate <=> L-Glutamate. (S)-1-Pyrroline-5-carboxylate + NAD+ + 2 H2O <=> L-Glutamate + NADH + H+ (R00707, EC 1.2.1.88). Catalysed by RHH-type transcriptional regulator, proline utilization regulon repressor / proline dehydrogenase / delta 1-pyrroline-5-carboxylate dehydrogenase: putA (SS37A_26150).
(S)-1-Pyrroline-5-carboxylate <=> L-Glutamate. (S)-1-Pyrroline-5-carboxylate + NADP+ + 2 H2O <=> L-Glutamate + NADPH + H+ (R00708, EC 1.2.1.88). Catalysed by RHH-type transcriptional regulator, proline utilization regulon repressor / proline dehydrogenase / delta 1-pyrroline-5-carboxylate dehydrogenase: putA.
Pyruvate => L-Alanine. L-Alanine + NAD+ + H2O <=> Pyruvate + Ammonia + NADH + H+ (R00396, EC 1.4.1.1). Catalysed by alanine dehydrogenase: SS37A_10170.
L-Alanine => Pyruvate. L-Alanine + Glyoxylate <=> Pyruvate + Glycine (R00369, EC 2.6.1.44). Catalysed by alanine-glyoxylate transaminase / serine-glyoxylate transaminase / serine-pyruvate transaminase: SS37A_07110.
L-Aspartate <=> Oxaloacetate. L-Aspartate + 2-Oxoglutarate <=> Oxaloacetate + L-Glutamate (R00355, EC 2.6.1.1). Catalysed by aspartate aminotransferase: aatA (SS37A_17940).
L-Aspartate => Oxaloacetate. L-Aspartate + H2O + Oxygen <=> Oxaloacetate + Ammonia + Hydrogen peroxide (R00357, EC 1.4.3.16). Catalysed by L-aspartate oxidase: nadB (SS37A_18640).
L-Asparagine => L-Aspartate. L-Asparagine + H2O <=> L-Aspartate + Ammonia (R00485, EC 3.5.1.1). Catalysed by L-asparaginase / beta-aspartyl-peptidase: SS37A_10340.
L-Aspartate => N6-(1,2-Dicarboxyethyl)-AMP. GTP + IMP + L-Aspartate <=> GDP + Orthophosphate + N6-(1,2-Dicarboxyethyl)-AMP (R01135, EC 6.3.4.4). Catalysed by adenylosuccinate synthase: purA (SS37A_14260).
N6-(1,2-Dicarboxyethyl)-AMP => Fumarate. N6-(1,2-Dicarboxyethyl)-AMP <=> Fumarate + AMP (R01083, EC 4.3.2.2). Catalysed by adenylosuccinate lyase: purB (SS37A_34810).
L-Aspartate => N-Carbamoyl-L-aspartate. Carbamoyl phosphate + L-Aspartate <=> Orthophosphate + N-Carbamoyl-L-aspartate (R01397, EC 2.1.3.2). Catalysed by aspartate carbamoyltransferase catalytic subunit: pyrB (SS37A_18680).
L-Aspartate => N-(L-Arginino)succinate. ATP + L-Citrulline + L-Aspartate <=> AMP + Diphosphate + N-(L-Arginino)succinate (R01954, EC 6.3.4.5). Catalysed by argininosuccinate synthase: argG (SS37A_07560).
N-(L-Arginino)succinate => Fumarate. N-(L-Arginino)succinate <=> Fumarate + L-Arginine (R01086, EC 4.3.2.1). Catalysed by argininosuccinate lyase: argH_1 (SS37A_03590), argH_2 (SS37A_25500), SS37A_37530.

Name of this pathway: Alanine, aspartate and glutamate metabolism - Methylocystis iwaonis
KEGG pathway miwa00250
Class: Metabolism > Amino acid metabolism
